Sulfur metabolism - Paraglaciecola mesophila
KEGG pathway pmes00920
Organism: Paraglaciecola mesophila (Prokaryotes > Bacteria > other Gammaproteobacteria > Paraglaciecola)
Genes are placed on KEGG's reference pathway by orthology. The organism may not use every step.
Class: Metabolism > Energy metabolism

Sulfur is an essential element for life and the metabolism of organic sulfur compounds plays an important role in the global sulfur cycle. Sulfur occurs in various oxidation states ranging from +6 in sulfate to -2 in sulfide (H2S). Sulfate reduction can occur in both an energy consuming assimilatory pathway and an energy producing dissimilatory pathway. The assimilatory pathway, which is found in a wide range of organisms, produces reduced sulfur compounds for the biosynthesis of S-containing amino acids and does not lead to direct excretion of sulfide. In the dissimilatory pathway, which is restricted to obligatory anaerobic bacterial and archaeal lineages, sulfate (or sulfur) is the terminal electron acceptor of the respiratory chain producing large quantities of inorganic sulfide. Both pathways start from the activation of sulfate by reaction with ATP to form adenylyl sulfate (APS). In the assimilatory pathway APS is converted to 3'-phosphoadenylyl sulfate (PAPS) and then reduced to sulfite, and sulfite is further reduced to sulfide by the assimilatory sulfite reductase. In the dissimilatory pathway APS is directly reduced to sulfite, and sulfite is further reduced to sulfide by the dissimilatory sulfite reductase. The capacity for oxidation of sulfur is quite widespread among bacteria and archaea, comprising phototrophs and chemolithoautotrophs. The SOX (sulfur-oxidation) system is a well-known sulfur oxidation pathway and is found in both photosynthetic and non-photosynthetic sulfur-oxidizing bacteria. Green sulfur bacteria and purple sulfur bacteria carry out anoxygenic photosynthesis with reduced sulfur compounds such as sulfide and elemental sulfur, as well as thiosulfate (in some species with the SOX system), as the electron donor for photoautotrophic growth. In some chemolithoautotrophic sulfur oxidizers (such as Thiobacillus denitrificans), it has been suggested that dissimilatory sulfur reduction enzymes operate in the reverse direction, forming a sulfur oxidation pathway from sulfite to APS and then to sulfate.

## Assimilatory sulfate reduction, sulfate => H2S (module M00176, complete in this genome)
1) Sulfate <=> Adenylyl sulfate. ATP + Sulfate <=> Diphosphate + Adenylyl sulfate (R00529, EC 2.7.7.4). Catalysed by sulfate adenylyltransferase subunit 1: FX988_00985; sulfate adenylyltransferase subunit 2: FX988_00982.
2) Adenylyl sulfate => 3'-Phosphoadenylyl sulfate. ATP + Adenylyl sulfate <=> ADP + 3'-Phosphoadenylyl sulfate (R00509, EC 2.7.1.25). Catalysed by adenylylsulfate kinase: FX988_00983.
3) 3'-Phosphoadenylyl sulfate => Sulfite. Thioredoxin + 3'-Phosphoadenylyl sulfate <=> Thioredoxin disulfide + Sulfite + Adenosine 3',5'-bisphosphate (R02021, EC 1.8.4.8). Catalysed by phosphoadenosine phosphosulfate reductase: FX988_02367.
4) Sulfite <=> Hydrogen sulfide. Hydrogen sulfide + 3 NADP+ + 3 H2O <=> Sulfite + 3 NADPH + 3 H+ (R00858, EC 1.8.1.2). Catalysed by sulfite reductase (NADPH) flavoprotein alpha-component: FX988_02369; sulfite reductase (NADPH) hemoprotein beta-component: FX988_02368.

## Cysteine biosynthesis, serine => cysteine (module M00021, complete in this genome)
1) L-Serine => O-Acetyl-L-serine. L-Serine + Acetyl-CoA <=> O-Acetyl-L-serine + CoA (R00586, EC 2.3.1.30). Catalysed by serine O-acetyltransferase: FX988_01466, FX988_01632, FX988_02412.
2) O-Acetyl-L-serine + Hydrogen sulfide => L-Cysteine. O-Acetyl-L-serine + Hydrogen sulfide <=> L-Cysteine + Acetate (R00897, EC 2.5.1.47). Catalysed by cysteine synthase: FX988_00149, FX988_00884.

## Dimethylsulfoniopropionate (DMSP) degradation, demethylation pathway, DMSP => methanethiol (module M00990, partly present)
1) S,S-Dimethyl-beta-propiothetin => 3-(Methylthio)propanoate. Reaction R10333. No gene is listed for this step.
2) 3-(Methylthio)propanoate => 3-(Methylthio)propanoyl-CoA. ATP + 3-(Methylthio)propanoate + CoA <=> AMP + Diphosphate + 3-(Methylthio)propanoyl-CoA (R10820, EC 6.2.1.44). Catalysed by 3-(methylthio)propionyl---CoA ligase: FX988_00335.
3) 3-(Methylthio)propanoyl-CoA => 3-(Methylthio)acryloyl-CoA. 3-(Methylthio)propanoyl-CoA + Acceptor <=> 3-(Methylthio)acryloyl-CoA + Reduced acceptor (R11130, EC 1.3.99.41). Catalysed by 3-(methylsulfanyl)propanoyl-CoA dehydrogenase: FX988_01928, FX988_00340.
4) 3-(Methylthio)acryloyl-CoA => Methanethiol + Acetaldehyde. Reaction R10936. No gene is listed for this step.

## Further reactions
* 3'-Phosphoadenylyl sulfate => Adenylyl sulfate. 3'-Phosphoadenylyl sulfate + H2O <=> Adenylyl sulfate + Orthophosphate (R00508, EC 3.1.3.7). Catalysed by 3'(2'), 5'-bisphosphate nucleotidase: FX988_02753, FX988_00984.
* Thiosulfate => Sulfite. Thiosulfate + Cyanide ion <=> Sulfite + Thiocyanate (R01931, EC 2.8.1.1). Catalysed by thiosulfate/3-mercaptopyruvate sulfurtransferase: FX988_00349; thiosulfate sulfurtransferase: FX988_02549.
* L-Homoserine => O-Succinyl-L-homoserine. Succinyl-CoA + L-Homoserine <=> CoA + O-Succinyl-L-homoserine (R01777, EC 2.3.1.46). Catalysed by homoserine O-acetyltransferase/O-succinyltransferase: FX988_00574; homoserine O-succinyltransferase/O-acetyltransferase: FX988_03889.

## Modules complete in this genome
* Cysteine biosynthesis, serine => cysteine (M00021)
* Assimilatory sulfate reduction, sulfate => H2S (M00176)
